Organism: Chenopodium quinoa
Source: MapMan bin assignment (MapMan store resource 546)

Genes assigned to this bin (2):
- aur62033940-ra
- aur62029042-ra

MapMan bin: External stimuli response > pathogen > defense mechanisms > systemic acquired resistance (SAR) > regulatory protein (NPR1)
Identifier: 26.9.3.1.1
Parent bin: External stimuli response > pathogen > defense mechanisms > systemic acquired resistance (SAR)
